# External stimuli response > pathogen > effector-triggered immunity (ETI) network

Organism: Oryza alta
Source: MapMan bin assignment (PLAZA 5.0)

External stimuli response > pathogen > effector-triggered immunity (ETI) network > TNL-mediated effector-triggered immunity (2):
- GWHGAZTO015641
- GWHGAZTO067499

External stimuli response > pathogen > effector-triggered immunity (ETI) network > RIN4-RPM1 immune signalling (10):
- GWHGAZTO000784
- GWHGAZTO018587
- GWHGAZTO024858
- GWHGAZTO027602
- GWHGAZTO029154
- GWHGAZTO049421
- GWHGAZTO070176
- GWHGAZTO074944
- GWHGAZTO077457
- GWHGAZTO096020

External stimuli response > pathogen > effector-triggered immunity (ETI) network > EDS1-PAD4/SAG101 signalling heterodimers (4):
GWHGAZTO010819, GWHGAZTO051197, GWHGAZTO062935, GWHGAZTO097627

External stimuli response > pathogen > effector-triggered immunity (ETI) network > co-regulatory protein (RAR1) (2):
GWHGAZTO018871 GWHGAZTO070478

External stimuli response > pathogen > effector-triggered immunity (ETI) network > immunity suppressor protein (SOBER/TIPSY) (5):
GWHGAZTO046014 GWHGAZTO032024 GWHGAZTO032025 GWHGAZTO046012 GWHGAZTO032023

Identifier: 26.9.2
Parent bin: External stimuli response > pathogen
Child terms with annotated genes: External stimuli response > pathogen > effector-triggered immunity (ETI) network > TNL-mediated effector-triggered immunity (2); External stimuli response > pathogen > effector-triggered immunity (ETI) network > RIN4-RPM1 immune signalling (10); External stimuli response > pathogen > effector-triggered immunity (ETI) network > EDS1-PAD4/SAG101 signalling heterodimers (4); External stimuli response > pathogen > effector-triggered immunity (ETI) network > co-regulatory protein (RAR1) (2); External stimuli response > pathogen > effector-triggered immunity (ETI) network > immunity suppressor protein (SOBER/TIPSY) (5)
